Chromatin organisation > post-translational histone modification > histone deacetylation > HD1 histone deacetylase family > class-I histone deacetylase activities
Oryza alta, MapMan bin assignment (PLAZA 5.0)

Identifier: 12.3.2.1.1
Parent bin: Chromatin organisation > post-translational histone modification > histone deacetylation > HD1 histone deacetylase family
Child terms with annotated genes: Chromatin organisation > post-translational histone modification > histone deacetylation > HD1 histone deacetylase family > class-I histone deacetylase activities > HDA9-PWR deacetylation complex (6); Chromatin organisation > post-translational histone modification > histone deacetylation > HD1 histone deacetylase family > class-I histone deacetylase activities > SNL-HDA19 histone deacetylase complex (18); Chromatin organisation > post-translational histone modification > histone deacetylation > HD1 histone deacetylase family > class-I histone deacetylase activities > histone deacetylase (HDA8) (16)

Chromatin organisation > post-translational histone modification > histone deacetylation > HD1 histone deacetylase family > class-I histone deacetylase activities > HDA9-PWR deacetylation complex (6):
- GWHGAZTO029417
- GWHGAZTO032548
- GWHGAZTO065714
- GWHGAZTO079104
- GWHGAZTO081595
- GWHGAZTO090826

Chromatin organisation > post-translational histone modification > histone deacetylation > HD1 histone deacetylase family > class-I histone deacetylase activities > SNL-HDA19 histone deacetylase complex (18):
- GWHGAZTO007908
- GWHGAZTO077856
- GWHGAZTO039426
- GWHGAZTO060514
- GWHGAZTO021506
- GWHGAZTO043799
- GWHGAZTO068065
- GWHGAZTO041558
- GWHGAZTO016334
- GWHGAZTO017167
- GWHGAZTO027982
- GWHGAZTO094651
- GWHGAZTO088149
- GWHGAZTO048081
- GWHGAZTO073120
- GWHGAZTO091351
- GWHGAZTO052966
- GWHGAZTO068891

Chromatin organisation > post-translational histone modification > histone deacetylation > HD1 histone deacetylase family > class-I histone deacetylase activities > histone deacetylase (HDA8) (16):
GWHGAZTO003563 GWHGAZTO010859 GWHGAZTO017167 GWHGAZTO017168 GWHGAZTO029417 GWHGAZTO035062 GWHGAZTO035064 GWHGAZTO039426 GWHGAZTO048081 GWHGAZTO055936 GWHGAZTO063260 GWHGAZTO068891 GWHGAZTO079104 GWHGAZTO083974 GWHGAZTO088149 GWHGAZTO094651
